MapMan bin: transport > metabolite transporters at the mitochondrial membrane;PS > lightreaction > other electron carrier (ox/red)
Species: Chlamydomonas reinhardtii
Database: MapMan bin assignment (MapMan 3, JGI v5.5)
Parent bin: transport > metabolite transporters at the mitochondrial membrane;PS > lightreaction
Child terms with annotated genes: transport > metabolite transporters at the mitochondrial membrane;PS > lightreaction > other electron carrier (ox/red) > ferredoxin (1)

transport > metabolite transporters at the mitochondrial membrane;PS > lightreaction > other electron carrier (ox/red) > ferredoxin (1):
- CHLRE_06g306350v5 (uncharacterized protein)
